Acetoin degradation in Microlunatus elymi

Class: Ketone degradation. Proteins placed by automatic annotation (unreviewed entries).

Other members. Genes: FOE78_22450 (A0A516Q4D1)
